A KEGG organism pathway
Organism: Methylocystis hydrogenophila (Prokaryotes > Bacteria > Alphaproteobacteria > Methylocystis)
Derived from the reference map by orthology, which does not show that the pathway is active here.

Reaction sequence 1
(1) Phosphoenolpyruvate + CO2 => Oxaloacetate. Orthophosphate + Oxaloacetate <=> H2O + Phosphoenolpyruvate + CO2 (R00345, EC 4.1.1.31). Catalysed by phosphoenolpyruvate carboxylase: ppc (BN69_1172), ppc (BN69_1789).
(2) Oxaloacetate => (S)-Malate. (S)-Malate + NAD+ <=> Oxaloacetate + NADH + H+ (R00342, EC 1.1.1.37). Catalysed by malate dehydrogenase: mdh (BN69_1515).

Reaction sequence 2
(1) (S)-Malate <=> Pyruvate + CO2. (S)-Malate + NADP+ <=> Pyruvate + CO2 + NADPH + H+ (R00216, EC 1.1.1.40). Catalysed by malate dehydrogenase (oxaloacetate-decarboxylating)(NADP+): BN69_2225.
(2) Pyruvate => Phosphoenolpyruvate. ATP + Pyruvate + Orthophosphate <=> AMP + Phosphoenolpyruvate + Diphosphate (R00206, EC 2.7.9.1). Catalysed by pyruvate, orthophosphate dikinase: ppdK (BN69_1147).

Reaction sequence 3 (genes listed for only part of it)
(1) CO2 + D-Ribulose 1,5-bisphosphate => 3-Phospho-D-glycerate. Reaction R00024. No gene is listed for this step.
(2) 3-Phospho-D-glycerate => 3-Phospho-D-glyceroyl phosphate. ATP + 3-Phospho-D-glycerate <=> ADP + 3-Phospho-D-glyceroyl phosphate (R01512, EC 2.7.2.3). Catalysed by phosphoglycerate kinase: pgk (BN69_2284).
(3) 3-Phospho-D-glyceroyl phosphate => D-Glyceraldehyde 3-phosphate. D-Glyceraldehyde 3-phosphate + Orthophosphate + NAD+ <=> 3-Phospho-D-glyceroyl phosphate + NADH + H+ (R01061, EC 1.2.1.12). Catalysed by glyceraldehyde 3-phosphate dehydrogenase (phosphorylating): BN69_2283.
(4) D-Glyceraldehyde 3-phosphate <=> Glycerone phosphate (R01015, EC 5.3.1.1). Catalysed by triosephosphate isomerase (TIM): tpiA (BN69_3512).
(5) D-Glyceraldehyde 3-phosphate + Glycerone phosphate => D-Fructose 1,6-bisphosphate. D-Fructose 1,6-bisphosphate <=> Glycerone phosphate + D-Glyceraldehyde 3-phosphate (R01068, EC 4.1.2.13). Catalysed by fructose-bisphosphate aldolase, class II: BN69_2555.
(6) D-Fructose 1,6-bisphosphate => D-Fructose 6-phosphate. D-Fructose 1,6-bisphosphate + H2O <=> D-Fructose 6-phosphate + Orthophosphate (R00762, EC 3.1.3.11). Catalysed by fructose-1,6-bisphosphatase II / sedoheptulose-1,7-bisphosphatase: BN69_0102.
(7) D-Fructose 6-phosphate + D-Glyceraldehyde 3-phosphate <=> D-Erythrose 4-phosphate + D-Xylulose 5-phosphate (R01067, EC 2.2.1.1). Catalysed by transketolase: BN69_2087, BN69_2088, BN69_2554.
(8) D-Erythrose 4-phosphate + Glycerone phosphate => Sedoheptulose 1,7-bisphosphate. Sedoheptulose 1,7-bisphosphate <=> Glycerone phosphate + D-Erythrose 4-phosphate (R01829, EC 4.1.2.13). Catalysed by fructose-bisphosphate aldolase, class II: BN69_2555.
(9) From the product of step 7: D-Erythrose 4-phosphate + D-Fructose 6-phosphate => Sedoheptulose 7-phosphate + D-Glyceraldehyde 3-phosphate. Sedoheptulose 7-phosphate + D-Glyceraldehyde 3-phosphate <=> D-Erythrose 4-phosphate + D-Fructose 6-phosphate (R08575, EC 2.2.1.2). Catalysed by transaldolase: BN69_2078.
(10) From the product of step 8: Sedoheptulose 1,7-bisphosphate => Sedoheptulose 7-phosphate. Sedoheptulose 1,7-bisphosphate + H2O <=> Sedoheptulose 7-phosphate + Orthophosphate (R01845, EC 3.1.3.11, 3.1.3.37). Catalysed by fructose-1,6-bisphosphatase II / sedoheptulose-1,7-bisphosphatase: BN69_0102.
(11) Sedoheptulose 7-phosphate + D-Glyceraldehyde 3-phosphate <=> D-Ribose 5-phosphate + D-Xylulose 5-phosphate (R01641, EC 2.2.1.1). Catalysed by transketolase: BN69_2087, BN69_2088, BN69_2554.
(12) D-Ribose 5-phosphate <=> D-Ribulose 5-phosphate (R01056, EC 5.3.1.6). Catalysed by ribose 5-phosphate isomerase A: rpiA (BN69_1196).
(13) From the product of step 11: D-Xylulose 5-phosphate => D-Ribulose 5-phosphate. D-Ribulose 5-phosphate <=> D-Xylulose 5-phosphate (R01529, EC 5.1.3.1). Catalysed by ribulose-phosphate 3-epimerase: BN69_2559.
(14) D-Ribulose 5-phosphate => D-Ribulose 1,5-bisphosphate. ATP + D-Ribulose 5-phosphate <=> ADP + D-Ribulose 1,5-bisphosphate (R01523, EC 2.7.1.19). Catalysed by phosphoribulokinase: BN69_2553.

Further reactions
Oxaloacetate => Phosphoenolpyruvate. ATP + Oxaloacetate <=> ADP + Phosphoenolpyruvate + CO2 (R00341, EC 4.1.1.49). Catalysed by phosphoenolpyruvate carboxykinase (ATP): BN69_1008.

Name of this pathway: Carbon fixation in photosynthetic organisms - Methylocystis hydrogenophila
KEGG pathway msc00710
Class: Metabolism > Energy metabolism

Modules complete in this genome
CAM (Crassulacean acid metabolism), dark (M00168)
CAM (Crassulacean acid metabolism), light (M00169)
